Selenocysteinyl-tRNA(Sec) biosynthesis in Fictibacillus enclensis

Class: Aminoacyl-tRNA biosynthesis. Proteins placed by automatic annotation (unreviewed entries).

Sub-pathway: L-seryl-tRNA(Sec) from L-serine and tRNA(Sec)
Step 1 of 1: serine--tRNA ligase (EC 6.1.1.11). Genes: serS (AS030_22670, A0A0V8IM25)
  tRNA(Ser) + L-serine + ATP = L-seryl-tRNA(Ser) + AMP + diphosphate + H(+) [RHEA:12292]
  tRNA(Sec) + L-serine + ATP = L-seryl-tRNA(Sec) + AMP + diphosphate + H(+) [RHEA:42580]

Sub-pathway: selenocysteinyl-tRNA(Sec) from L-seryl-tRNA(Sec) (bacterial route)
Step 1 of 1: L-seryl-tRNA(Sec) selenium transferase (EC 2.9.1.1). Genes: selA (AS030_06835, A0A0V8JDK0)
  L-seryl-tRNA(Sec) + selenophosphate + H(+) = L-selenocysteinyl-tRNA(Sec) + phosphate [RHEA:22728]
